Target: ATMIN
Organism: Homo sapiens
Evidence: text mining, prediction, high-throughput screens or automatic expansion of pathway diagrams; not curated as such by hand
Identifier: O43313
Protein name: ATM interactor

Text-mined or predicted regulation:
1. Transcription factors without a cited paper, each regulates transcription of ATMIN: CEBPA, EGR1, ETS1, FOXP1, STAT1 [PAZAR, DoRothEA confidence D]; CTCF [ENCODE-proximal, HOCOMOCO, JASPAR, PAZAR, DoRothEA confidence C]; CTCFL, ZEB1 [ENCODE-proximal]